EMBL GEMs Siansivirga zeaxanthinifaciens CC SAMT 1: Central Metabolism
Organism: Siansivirga zeaxanthinifaciens CC SAMT 1
3 reactions and 6 genes.
The model file names no subsystems; reactions are grouped by the subsystem or pathway that their identifiers have in BiGG, VMH, KEGG or MetaCyc, so a group may be only a fragment of its pathway.

- Myo-Inositol + NAD+ → H+ + NADH + 2-Inosose in the cytosol. Inositol 2-dehydrogenase (EC 1.1.1.18), encoded by WP_044639255.1.
- Acetoacetate + Succinyl-CoA → Acetoacetyl-CoA + Succinate in the cytosol. 3-oxoacid CoA-transferase (Succinyl-CoA: acetoacetate) (EC 2.8.3.5), encoded by WP_044637514.1 or WP_044637516.1 or (WP_044637514.1 and WP_044637516.1).
- Menaquinone 8 [cytosol] + Succinate [cytosol] + 2 H+ [periplasm] → Fumarate [cytosol] + 2 H+ [cytosol] + Menaquinol 8 [cytosol]. Fumarate reductase / succinate dehydrogenase (irreversible) (periplasmic, membrane potential dissipating), encoded by WP_044637370.1 and WP_044637371.1 and WP_044637372.1.

Genes: WP_044637370.1, WP_044637371.1, WP_044637372.1, WP_044639255.1, WP_044637514.1, WP_044637516.1